Two-component system - Martelella sp. AD-3
KEGG pathway maad02020
Organism: Martelella sp. AD-3 (Prokaryotes > Bacteria > Alphaproteobacteria > Martelella)
Projected from a reference pathway through KEGG orthologs, so not all of it need apply to this organism.
Class: Environmental Information Processing > Signal transduction

## Interactions and regulation (reference wiring, genes placed by orthology)
  Key: -> activation, -| inhibition, => induced expression, =| repressed expression, --- binding, -+- dissociation, ..> indirect effect, -/- lost interaction, ... state change.
  Orthophosphate is linked to AZF01_15745 [phoR] (relation type not given)
  AZF01_15745 [phoR] -> AZF01_23160 [phoB]/AZF01_15715 [phoB] (phosphorylation)
  AZF01_23160 [phoB]/AZF01_15715 [phoB] => AZF01_14890 [ALP]
  Potassium cation is linked to AZF01_14850 [envZ] (relation type not given)
  AZF01_14850 [envZ] -> AZF01_14845 [ompR] (phosphorylation)
  L-Noradrenaline/L-Adrenaline -> AZF01_22435 [qseC]
  AZF01_22435 [qseC] -> AZF01_22440 [qseB] (phosphorylation)
  AZF01_06555 [tctE] -> AZF01_06560 [tctD] (phosphorylation)
  AZF01_06560 [tctD] => AZF01_16530 [tctA] group (AZF01_16530 [tctA], AZF01_14480 [tctA], AZF01_22505 [tctA], AZF01_15390 [tctA], AZF01_03590 [tctA], AZF01_18090 [tctA], AZF01_20370 [tctA], AZF01_09140 [tctA]); AZF01_03585 [tctB] group (AZF01_03585 [tctB], AZF01_18095 [tctB], AZF01_14485 [tctB], AZF01_15385 [tctB], AZF01_16525 [tctB]); AZF01_22495 [tctC]/AZF01_16520 [tctC]
  AZF01_12685 [glnD] -> AZF01_09800 [glnB]
  AZF01_09800 [glnB] -> AZF01_09990 [glnL]
  AZF01_09990 [glnL] -> AZF01_09985 [glnG] (phosphorylation)
  AZF01_09985 [glnG] => glnA/AZF01_06275 [glnA]/AZF01_15050 [glnA]
  Nitrogen is linked to AZF01_09990 [glnL] and AZF01_09980 [ntrY] (relation type not given)
  AZF01_09980 [ntrY] -> AZF01_09975 [ntrX] (phosphorylation)
  Succinate/(S)-Malate/L-Aspartate is linked to AZF01_07300 [dctB] (relation type not given)
  AZF01_07300 [dctB] -> AZF01_07295 [dctD] (phosphorylation)
  L-Noradrenaline/L-Adrenaline is linked to AZF01_22435 [qseC] (relation type not given)
  AZF01_19595 [chvG] -> AZF01_19600 [chvI] (phosphorylation)
  AZF01_12305 [divK] -> AZF01_11830 [pleC]/AZF01_12035 [pleC]
  AZF01_12305 [divK] -| AZF01_08400 [cckA] (indirect effect)
  AZF01_08400 [cckA] -> AZF01_16160 [chpT] (phosphorylation)
  AZF01_16160 [chpT] -| AZF01_02925 [cpdR]/AZF01_01375 [cpdR] (phosphorylation)
  AZF01_16160 [chpT] -> AZF01_16145 [ctrA] (phosphorylation)
  AZF01_11830 [pleC]/AZF01_12035 [pleC] -> AZF01_12300 [pleD] (phosphorylation)
  AZF01_12300 [pleD] is linked to 3',5'-Cyclic diGMP (relation type not given)
  AZF01_20495 [regB] -> AZF01_20435 [regA] (phosphorylation)
  AZF01_20435 [regA] => AZF01_14915 [CYC]; AZF01_02755 [UQCRFS1]; AZF01_02760 [CYTB]; AZF01_02765 [CYC1]; AZF01_15900 [cydA]; AZF01_15905 [cydB]; AZF01_15910 [cydX]

## Genes
  AZF01_15745: histidine kinase [K07636; EC 2.7.13.3]
  AZF01_23160: hypothetical protein [K07657]
  AZF01_15715: two-component system response regulator [K07657]
  AZF01_14890: alkaline phosphatase [K01077; EC 3.1.3.1]
  AZF01_23135: phosphate-binding protein [K02040]
  AZF01_10220: phosphate ABC transporter substrate-binding protein [K02040]
  AZF01_15740: phosphonate ABC transporter substrate-binding protein [K02040]
  AZF01_14850: ATPase [K07638; EC 2.7.13.3]
  AZF01_14845: two-component system response regulator [K07659]
  AZF01_08150: serine protease [K04771; EC 3.4.21.107]
  AZF01_12055: serine peptidase [K04771; EC 3.4.21.107]
  AZF01_22435: histidine kinase [K07645; EC 2.7.13.3]
  AZF01_22440: two-component system response regulator [K07666]
  AZF01_06555: hypothetical protein [K07649; EC 2.7.13.3]
  AZF01_06560: two-component system response regulator [K07774]
  AZF01_16530: transporter [K07793]
  AZF01_14480: Tricarboxylate transporter family protein [K07793]
  AZF01_22505: C4-dicarboxylate ABC transporter permease [K07793]
  AZF01_15390: C4-dicarboxylate ABC transporter permease [K07793]
  AZF01_03590: C4-dicarboxylate ABC transporter permease [K07793]
  AZF01_18090: C4-dicarboxylate ABC transporter permease [K07793]
  AZF01_20370: hypothetical protein [K07793]
  AZF01_09140: hypothetical protein [K07793]
  AZF01_03585: hypothetical protein [K07794]
  AZF01_18095: hypothetical protein [K07794]
  AZF01_14485: hypothetical protein [K07794]
  AZF01_15385: hypothetical protein [K07794]
  AZF01_16525: hypothetical protein [K07794]
  AZF01_22495: C4-dicarboxylate ABC transporter [K07795]
  AZF01_16520: hypothetical protein [K07795]
  AZF01_10310: heme A synthase [K02259; EC 1.17.99.9]
  AZF01_13955: chromosomal replication initiation protein DnaA [K02313]
  AZF01_07265: hypothetical protein [K14205; EC 2.3.2.3]
  AZF01_19595: histidine kinase [K14980; EC 2.7.13.3]
  AZF01_19600: two-component system response regulator [K14981]
  AZF01_03505: ATP-binding protein [K01644; EC 4.1.3.34]
  AZF01_11780: hypothetical protein [K01644; EC 4.1.3.34]
  AZF01_02675: nucleotide sugar dehydrogenase [K00066; EC 1.1.1.132]
  narZ (AZF01_01650): nitrate reductase [K00370; EC 1.7.5.1, 1.7.99.-]
  narH (AZF01_01655): nitrate reductase [K00371; EC 1.7.5.1, 1.7.99.-]
  AZF01_01665: nitrate reductase [K00374; EC 1.7.5.1, 1.7.99.-]
  AZF01_01660: nitrate reductase [K00373]
  AZF01_20205: hypothetical protein [K07782]
  AZF01_09335: fatty acid desaturase [K10255; EC 1.14.19.23, 1.14.19.45]
  AZF01_12685: [protein-PII] uridylyltransferase [K00990; EC 2.7.7.59]
  AZF01_09800: transcriptional regulator [K04751]
  AZF01_09990: PAS domain-containing sensor histidine kinase [K07708; EC 2.7.13.3]
  AZF01_09985: nitrogen regulation protein NR(I) [K07712]
  AZF01_06275: glutamine synthetase [K01915; EC 6.3.1.2]
  AZF01_15050: glutamine synthetase [K01915; EC 6.3.1.2]
  glnA (AZF01_09805): glutamine synthetase [K01915; EC 6.3.1.2]
  AZF01_09980: PAS domain-containing sensor histidine kinase [K13598; EC 2.7.13.3]
  AZF01_09975: AAA family ATPase [K13599]
  AZF01_22050: acetyl-CoA acetyltransferase [K00626; EC 2.3.1.9]
  AZF01_03795: acetyl-CoA acetyltransferase [K00626; EC 2.3.1.9]
  AZF01_07300: hypothetical protein [K10125; EC 2.7.13.3]
  AZF01_07295: Fis family transcriptional regulator [K10126]
  AZF01_12750: RNA polymerase factor sigma-54 [K03092]
  AZF01_11830: hypothetical protein [K07716; EC 2.7.13.3]
  AZF01_12035: hypothetical protein [K07716; EC 2.7.13.3]
  AZF01_12300: hypothetical protein [K02488; EC 2.7.7.65]
  AZF01_12305: two-component system response regulator [K11443]
  AZF01_08400: hybrid sensor histidine kinase/response regulator [K13587; EC 2.7.13.3]
  AZF01_16160: histidine phosphotransferase [K13588]
  AZF01_16145: two-component system response regulator [K13584]
  AZF01_02925: MFS transporter [K13589]
  AZF01_01375: MFS transporter [K13589]
  AZF01_07285: C4-dicarboxylate ABC transporter [K11688]
  AZF01_07280: C4-dicarboxylate ABC transporter [K11689]
  AZF01_07275: C4-dicarboxylate ABC transporter [K11690]
  AZF01_10645: C4-dicarboxylate ABC transporter permease [K11690]
  AZF01_16400: C4-dicarboxylate ABC transporter permease [K11690]
  AZF01_21970: C4-dicarboxylate ABC transporter permease [K11690]
  AZF01_17865: C4-dicarboxylate ABC transporter permease [K11690]
  AZF01_14355: permease [K11690]
  AZF01_13250: TRAP transporter [K11690]
  AZF01_06015: glutaminase A [K01425; EC 3.5.1.2]
  AZF01_20495: ATPase [K15011; EC 2.7.13.3]
  AZF01_20435: two-component system response regulator [K15012]
  AZF01_02755: ubiquinol-cytochrome c reductase iron-sulfur subunit [K00411; EC 7.1.1.8]
  AZF01_02760: cytochrome B [K00412]
  AZF01_02765: ribosomal protein P2 [K00413]
  AZF01_14915: cytochrome C [K08738]
  AZF01_15900: cytochrome d terminal oxidase subunit 1 [K00425; EC 7.1.1.7]
  AZF01_15905: cytochrome d ubiquinol oxidase subunit 2 [K00426; EC 7.1.1.7]
  AZF01_15910: cyd operon protein YbgT [K00424; EC 7.1.1.7]
  AZF01_20760: hypothetical protein [K12340]
  AZF01_02595: sugar transporter [K01991]
  AZF01_15625: protein tyrosine phosphatase [K25307; EC 3.1.3.48]
  AZF01_00780: UDP-N-acetyl glucosamine 2-epimerase [K01791; EC 5.1.3.14]
  AZF01_05305: hypothetical protein [K01051; EC 3.1.1.11]
  AZF01_02365: cellulase [K01179; EC 3.2.1.4]
